Tetrahydrofolate biosynthesis I

Organism: Capsella rubella
Source: Plant Reactome R-CRU-1119265; GO: tetrahydrofolate biosynthetic process (GO:0046654)

Inferred computationally, by protein orthology, from the curated rice pathway; names of forms and residue numbers follow that pathway's proteins.

Part of: Cofactor biosyntheses

Steps, following the curated links (steps without a link are placed after those that make their inputs):

1. dihydroneopterin aldolase
Equation: dihydroneopterin → glycolaldehyde + 6-hydroxymethyl-dihydropterin
Takes place in: cytosol
Catalysed by: Homologues of dihydroneopterin aldolase (LOC_OS08G44210.1), dihydroneopterin aldolase activity (EC 4.1.2.25)
Where:
  dihydroneopterin = 7,8-dihydroneopterin
  Homologues of dihydroneopterin aldolase (LOC_OS08G44210.1) = any of Carubv10027364m, Carubv10014883m
Leads to: step 2

2. 2-amino-4-hydroxy-6-hydroxymethyldihydropteridine pyrophosphokinase
Equation: 6-hydroxymethyl-dihydropterin + ATP → 2-amino-4-hydroxy-6-hydroxymethyl-7,8-dihydropteridine diphosphate + AMP
Takes place in: cytosol
Catalysed by: 2-amino-4-hydroxy-6-hydroxymethyldihydropteridine diphosphokinase, 2-amino-4-hydroxy-6-hydroxymethyldihydropteridine diphosphokinase activity (EC 2.7.6.3)
Where:
  2-amino-4-hydroxy-6-hydroxymethyl-7,8-dihydropteridine diphosphate = (2-amino-4-hydroxy-7,8-dihydropteridin-6-yl)methyl trihydrogen diphosphate
  2-amino-4-hydroxy-6-hydroxymethyldihydropteridine diphosphokinase = any of Homologues of folic acid synthesis protein (LOC_OS07G42632.1), Homologues of OsFBX395 - F-box domain containing protein (LOC_OS11G03680.1)
  Homologues of folic acid synthesis protein (LOC_OS07G42632.1) = any of Carubv10004507m, Carubv10004505m
  Homologues of OsFBX395 - F-box domain containing protein (LOC_OS11G03680.1) = any of Carubv10002560m, Carubv10017195m, Carubv10016190m, Carubv10010936m, Carubv10019383m, Carubv10022275m, Carubv10011786m, Carubv10023428m, Carubv10015654m, Carubv10013896m, Carubv10011547m, Carubv10016447m, Carubv10006943m, Carubv10016353m, Carubv10012609m, Carubv10006546m, Carubv10021830m, Carubv10012244m, Carubv10011291m, Carubv10027982m, Carubv10012262m, Carubv10019558m, Carubv10011852m, Carubv10016393m, Carubv10011281m, Carubv10003480m, Carubv10023282m, Carubv10025697m, Carubv10015557m, Carubv10019608m, Carubv10021361m, Carubv10018911m, Carubv10021696m, Carubv10011836m, Carubv10003308m, Carubv10007194m, Carubv10002696m, Carubv10025615m, Carubv10012698m, Carubv10012237m, Carubv10019224m, Carubv10012065m, Carubv10003233m, Carubv10024949m, Carubv10011820m, Carubv10011457m, Carubv10009460m, Carubv10027527m, Carubv10026444m, Carubv10012620m, Carubv10025135m, Carubv10021343m, Carubv10003202m, Carubv10010884m, Carubv10012657m, Carubv10022401m, Carubv10023728m, Carubv10026421m, Carubv10015713m, Carubv10012646m, Carubv10012093m, Carubv10011951m, Carubv10021684m, Carubv10015469m, Carubv10002817m, Carubv10011754m, Carubv10021835m, Carubv10019200m, Carubv10021461m, Carubv10011455m, Carubv10001101m, Carubv10015699m, Carubv10016350m, Carubv10028190m, Carubv10021941m, Carubv10015932m, Carubv10024602m, Carubv10010933m, Carubv10028531m, Carubv10019609m, Carubv10023283m, Carubv10002563m, Carubv10003800m, Carubv10002539m, Carubv10024518m, Carubv10019109m, Carubv10024910m, Carubv10025133m, Carubv10024620m, Carubv10011186m, Carubv10018695m, Carubv10006333m, Carubv10013652m, Carubv10007300m, Carubv10027601m, Carubv10021892m, Carubv10024565m, Carubv10024672m, Carubv10021972m, Carubv10011042m, Carubv10024974m, Carubv10011731m, Carubv10007490m, Carubv10023270m, Carubv10002707m, Carubv10012576m, Carubv10013784m, Carubv10022143m, Carubv10011868m, Carubv10011290m, Carubv10028452m, Carubv10025231m, Carubv10015851m, Carubv10009440m, Carubv10015227m, Carubv10021663m, Carubv10010991m, Carubv10021771m, Carubv10021287m, Carubv10006755m, Carubv10008057m, Carubv10006925m, Carubv10025287m, Carubv10021323m, Carubv10019219m, Carubv10016087m, Carubv10013770m, Carubv10024873m, Carubv10022231m, Carubv10007494m, Carubv10015590m, Carubv10012503m, Carubv10011814m, Carubv10015476m, Carubv10016298m, Carubv10012288m, Carubv10015140m, Carubv10015274m, Carubv10024633m, Carubv10023409m, Carubv10015334m, Carubv10025707m, Carubv10015840m, Carubv10002992m, Carubv10011720m, Carubv10025493m, Carubv10012055m, Carubv10019034m, Carubv10026466m, Carubv10016545m, Carubv10006195m, Carubv10018516m, Carubv10011232m, Carubv10011123m, Carubv10011569m, Carubv10016194m, Carubv10021316m, Carubv10012056m, Carubv10012444m, Carubv10021779m, Carubv10019307m, Carubv10022454m, Carubv10009252m, Carubv10015491m, Carubv10016075m, Carubv10024543m, Carubv10011430m, Carubv10028476m, Carubv10007830m, Carubv10021887m, Carubv10021537m, Carubv10012104m, Carubv10016208m, Carubv10018766m, Carubv10024583m, Carubv10015396m, Carubv10024646m, Carubv10024606m, Carubv10012023m, Carubv10015520m, Carubv10011783m, Carubv10015531m, Carubv10022439m, Carubv10011604m, Carubv10009062m, Carubv10011146m, Carubv10021443m, Carubv10026535m, Carubv10002799m, Carubv10021853m, Carubv10025321m, Carubv10018971m, Carubv10024769m, Carubv10025029m, Carubv10012255m
Leads to: step 3

3. Dihydropteroate synthase
Equation: ABENZ + 2-amino-4-hydroxy-6-hydroxymethyl-7,8-dihydropteridine diphosphate → 7,8-dihydropteroate + PPi
Takes place in: cytosol
Catalysed by: dihydropteroate synthase, dihydropteroate synthase activity (EC 2.5.1.15)
Where:
  ABENZ = 4-aminobenzoic acid
  7,8-dihydropteroate = 7,8-dihydropteroic acid
  dihydropteroate synthase = any of Homologues of folic acid synthesis protein (LOC_OS07G42632.1), Carubv10008299m

4. dihydrofolate reductase
Equation: DHF + NADPH + H+ → NADP+ + THF
Takes place in: cytosol
Catalysed by: Homologues of bifunctional dihydrofolate reductase-thymidylate synthase (LOC_OS12G26060.1), dihydrofolate reductase activity (EC 1.5.1.3)
Where:
  DHF = dihydrofolate(2-)
  THF = (6S)-5,6,7,8-tetrahydrofolate(2-)
  Homologues of bifunctional dihydrofolate reductase-thymidylate synthase (LOC_OS12G26060.1) = any of Carubv10023109m, Carubv10013341m, Carubv10004370m
Leads on, in another pathway, to: folylpolyglutamate synthetase (in Folate polyglutamylation I); tetrahydrofolate synthase (in Tetrahydrofolate biosynthesis II); Glycine hydroxymethyltransferase (in Glycine biosynthesis I); Glycine hydroxymethyltransferase II (in Folate polyglutamylation I)

5. phosphoribosylglycinamide formyltransferase
Equation: 10-formyl-THF + PRGA → N-Formyl-GAR + THF
Takes place in: cytosol
Catalysed by: Carubv10010847m, phosphoribosylglycinamide formyltransferase activity (EC 2.1.2.2)
Where:
  10-formyl-THF = 10-formyltetrahydrofolate(2-)
  PRGA = N(1)-(5-phospho-beta-D-ribosyl)glycinamide(1-)
  N-Formyl-GAR = N(2)-formyl-N(1)-(5-phospho-beta-D-ribosyl)glycinamide(2-)

Members (204): Carubv10001101m, Carubv10002539m, Carubv10002560m, Carubv10002563m, Carubv10002696m, Carubv10002707m, Carubv10002799m, Carubv10002817m, Carubv10002992m, Carubv10003202m, Carubv10003233m, Carubv10003308m, Carubv10003480m, Carubv10003800m, Carubv10004370m, Carubv10004505m, Carubv10004507m, Carubv10006195m, Carubv10006333m, Carubv10006546m, Carubv10006755m, Carubv10006925m, Carubv10006943m, Carubv10007194m, Carubv10007300m, Carubv10007490m, Carubv10007494m, Carubv10007830m, Carubv10008057m, Carubv10008299m, Carubv10009062m, Carubv10009252m, Carubv10009440m, Carubv10009460m, Carubv10010847m, Carubv10010884m, Carubv10010933m, Carubv10010936m, Carubv10010991m, Carubv10011042m, Carubv10011123m, Carubv10011146m, Carubv10011186m, Carubv10011232m, Carubv10011281m, Carubv10011290m, Carubv10011291m, Carubv10011430m, Carubv10011455m, Carubv10011457m, Carubv10011547m, Carubv10011569m, Carubv10011604m, Carubv10011720m, Carubv10011731m, Carubv10011754m, Carubv10011783m, Carubv10011786m, Carubv10011814m, Carubv10011820m, Carubv10011836m, Carubv10011852m, Carubv10011868m, Carubv10011951m, Carubv10012023m, Carubv10012055m, Carubv10012056m, Carubv10012065m, Carubv10012093m, Carubv10012104m, Carubv10012237m, Carubv10012244m, Carubv10012255m, Carubv10012262m, Carubv10012288m, Carubv10012444m, Carubv10012503m, Carubv10012576m, Carubv10012609m, Carubv10012620m, Carubv10012646m, Carubv10012657m, Carubv10012698m, Carubv10013341m, Carubv10013652m, Carubv10013770m, Carubv10013784m, Carubv10013896m, Carubv10014883m, Carubv10015140m, Carubv10015227m, Carubv10015274m, Carubv10015334m, Carubv10015396m, Carubv10015469m, Carubv10015476m, Carubv10015491m, Carubv10015520m, Carubv10015531m, Carubv10015557m, Carubv10015590m, Carubv10015654m, Carubv10015699m, Carubv10015713m, Carubv10015840m, Carubv10015851m, Carubv10015932m, Carubv10016075m, Carubv10016087m, Carubv10016190m, Carubv10016194m, Carubv10016208m, Carubv10016298m, Carubv10016350m, Carubv10016353m, Carubv10016393m, Carubv10016447m, Carubv10016545m, Carubv10017195m, Carubv10018516m, Carubv10018695m, Carubv10018766m, Carubv10018911m, Carubv10018971m, Carubv10019034m, Carubv10019109m, Carubv10019200m, Carubv10019219m, Carubv10019224m, Carubv10019307m, Carubv10019383m, Carubv10019558m, Carubv10019608m, Carubv10019609m, Carubv10021287m, Carubv10021316m, Carubv10021323m, Carubv10021343m, Carubv10021361m, Carubv10021443m, Carubv10021461m, Carubv10021537m, Carubv10021663m, Carubv10021684m, Carubv10021696m, Carubv10021771m, Carubv10021779m, Carubv10021830m, Carubv10021835m, Carubv10021853m, Carubv10021887m, Carubv10021892m, Carubv10021941m, Carubv10021972m, Carubv10022143m, Carubv10022231m, Carubv10022275m, Carubv10022401m, Carubv10022439m, Carubv10022454m, Carubv10023109m, Carubv10023270m, Carubv10023282m, Carubv10023283m, Carubv10023409m, Carubv10023428m, Carubv10023728m, Carubv10024518m, Carubv10024543m, Carubv10024565m, Carubv10024583m, Carubv10024602m, Carubv10024606m, Carubv10024620m, Carubv10024633m, Carubv10024646m, Carubv10024672m, Carubv10024769m, Carubv10024873m, Carubv10024910m, Carubv10024949m, Carubv10024974m, Carubv10025029m, Carubv10025133m, Carubv10025135m, Carubv10025231m, Carubv10025287m, Carubv10025321m, Carubv10025493m, Carubv10025615m, Carubv10025697m, Carubv10025707m, Carubv10026421m, Carubv10026444m, Carubv10026466m, Carubv10026535m, Carubv10027364m, Carubv10027527m, Carubv10027601m, Carubv10027982m, Carubv10028190m, Carubv10028452m, Carubv10028476m, Carubv10028531m